MapMan bin: Protein biosynthesis > aminoacyl-tRNA synthetase activities > leucine-tRNA ligase
Species: Lotus japonicus
Database: MapMan bin assignment (MapMan store resource 543)
Identifier: 17.2.12
Parent bin: Protein biosynthesis > aminoacyl-tRNA synthetase activities

Genes assigned to this bin (4):
lotjagi1g1v0529100, lotjagi3g1v0484200, lotjagi4g1v0011900, lotjagi6g1v0153700
